MapMan bin: Protein modification > cysteine disulfide formation > chloroplast > protein disulfide isomerase (LQY1)
Species: Glycine max
Database: MapMan bin assignment (MapMan store resource 533)
Identifier: 18.12.2.2
Parent bin: Protein modification > cysteine disulfide formation > chloroplast

Genes assigned to this bin (2):
- LOC100305711 (putative disulfide-isomerase LQY1)
- LOC100815666 (protein disulfide-isomerase LQY1, chloroplastic)
